Gluconeogenesis in Winogradskyella psychrotolerans RS-3

Class: Carbohydrate biosynthesis. Proteins placed by automatic annotation (unreviewed entries).

Member: glucose-6-phosphate isomerase (EC 5.3.1.9). Genes: pgi (ADIWIN_1017, S7VXA7)
  alpha-D-glucose 6-phosphate = beta-D-fructose 6-phosphate [RHEA:11816]
Member: triose-phosphate isomerase (EC 5.3.1.1). Genes: tpiA (ADIWIN_2420, S7VQK0)
  D-glyceraldehyde 3-phosphate = dihydroxyacetone phosphate [RHEA:18585]
Member: phosphoenolpyruvate carboxykinase (ATP) (EC 4.1.1.49). Genes: pckA (ADIWIN_1705, S7X2N6), pckA (ADIWIN_1483, S7XBR3)
  oxaloacetate + ATP = phosphoenolpyruvate + ADP + CO2 [RHEA:18617]
Member: pyruvate carboxylase (EC 6.4.1.1). Genes: ADIWIN_2868 (S7WZ21)
  hydrogencarbonate + pyruvate + ATP = oxaloacetate + ADP + phosphate + H(+) [RHEA:20844]
